Organism: Populus trichocarpa
Source: MapMan bin assignment (PLAZA 5.0)

Fatty CoA reductase (6):
- LOC18108459 (alcohol-forming fatty acyl-CoA reductase)
- LOC7474947 (alcohol-forming fatty acyl-CoA reductase)
- LOC7474948 (fatty acyl-CoA reductase 3)
- LOC7479040 (fatty acyl-CoA reductase 3)
- LOC7479041 (alcohol-forming fatty acyl-CoA reductase)
- Potri.009G145100

Wax ester synthase diacylglycerol acyltransferase (3):
LOC112326158, LOC7464262, LOC7475745

MapMan bin: Cell wall organisation > cutin and suberin > cuticular lipid formation > acyl-reduction pathway
Identifier: 21.9.1.6
Parent bin: Cell wall organisation > cutin and suberin > cuticular lipid formation
Child terms with annotated genes: Cell wall organisation > cutin and suberin > cuticular lipid formation > acyl-reduction pathway > fatty acyl CoA reductase (6); Cell wall organisation > cutin and suberin > cuticular lipid formation > acyl-reduction pathway > wax ester synthase and diacylglycerol acyltransferase (3)
